UDP-N-acetyl-alpha-D-glucosamine biosynthesis in Drosophila melanogaster

Class: Nucleotide-sugar biosynthesis. Proteins placed by automatic annotation (unreviewed entries).

Sub-pathway: N-acetyl-alpha-D-glucosamine 1-phosphate from alpha-D-glucosamine 6-phosphate (route I)
Step 1 of 2: glucosamine-phosphate N-acetyltransferase (EC 2.3.1.4). Genes: CG1969-RB (C6TP97), Gnpnat (CG1969, C6TP98)
  D-glucosamine 6-phosphate + acetyl-CoA = N-acetyl-D-glucosamine 6-phosphate + CoA + H(+) [RHEA:10292]
Step 2 of 2: phosphoacetylglucosamine mutase (EC 5.4.2.3). Genes: nst (CG10627, Q9VTZ4)
  N-acetyl-alpha-D-glucosamine 1-phosphate = N-acetyl-D-glucosamine 6-phosphate [RHEA:23804]

Sub-pathway: alpha-D-glucosamine 6-phosphate from D-fructose 6-phosphate
Step 1 of 1: glutamine--fructose-6-phosphate transaminase (isomerizing) (EC 2.6.1.16). Genes: Gfat1 (CG12449, A8Y596), Gfat2 (Q32KF3), Gfat2 (CG1345, Q9VAW3)
  D-fructose 6-phosphate + L-glutamine = D-glucosamine 6-phosphate + L-glutamate [RHEA:13237]

Not placed at a step:
Other members. Genes: Gfat1-RF (D2NUG5), CG1969-RB (H0RNG7), CG1345 (Q7JX55), CG10627 (Q7K183), Gfat1 (CG12449, Q7PLC5), Gnpnat (CG1969, A0A0B4K7E2), Gfat1-RA (A0ACM8Q169)
